Ribosome - Neobacillus oceani
KEGG pathway noce03010
Organism: Neobacillus oceani (Prokaryotes > Bacteria > Bacilli > Neobacillus)
Genes are placed on KEGG's reference pathway by orthology. The organism may not use every step.
Only part of this genome's gene assignments is listed here.
Class: Genetic Information Processing > Translation

[Genes]
  rplJ (V1499_00690): large subunit ribosomal protein L10 [K02864]
  rplK (V1499_00680): large subunit ribosomal protein L11 [K02867]
  rplN (V1499_00795): large subunit ribosomal protein L14 [K02874]
  rplO (V1499_00840): large subunit ribosomal protein L15 [K02876]
  rplP (V1499_00780): large subunit ribosomal protein L16 [K02878]
  rplR (V1499_00825): large subunit ribosomal protein L18 [K02881]
  rplT (V1499_16025): large subunit ribosomal protein L20 [K02887]
  rplU (V1499_15605): large subunit ribosomal protein L21 [K02888]
  rplV (V1499_00770): large subunit ribosomal protein L22 [K02890]
  rplW (V1499_00755): large subunit ribosomal protein L23 [K02892]
  rplX (V1499_00800): large subunit ribosomal protein L24 [K02895]
  rpmA (V1499_15595): large subunit ribosomal protein L27 [K02899]
  rpmB (V1499_09185): large subunit ribosomal protein L28 [K02902]
  rpmC (V1499_00785): large subunit ribosomal protein L29 [K02904]
  rplC (V1499_00745): large subunit ribosomal protein L3 [K02906]
  rpmD (V1499_00835): large subunit ribosomal protein L30 [K02907]
  rpmE (V1499_21735): large subunit ribosomal protein L31 [K02909]
  rpmG (V1499_00665): large subunit ribosomal protein L33 [K02913]
  rpmG (V1499_14830): large subunit ribosomal protein L33 [K02913]
  rpmH (V1499_22935): large subunit ribosomal protein L34 [K02914]
  rpmI (V1499_16030): large subunit ribosomal protein L35 [K02916]
  rpmJ (V1499_00870): large subunit ribosomal protein L36 [K02919]
  rplE (V1499_00805): large subunit ribosomal protein L5 [K02931]
  rplL (V1499_00695): large subunit ribosomal protein L7/L12 [K02935]
  rplI (V1499_22830): large subunit ribosomal protein L9 [K02939]
  rpsA (V1499_13860): small subunit ribosomal protein S1 [K02945]
  rpsK (V1499_00880): small subunit ribosomal protein S11 [K02948]
  rpsL (V1499_00720): small subunit ribosomal protein S12 [K02950]
  rpsM (V1499_00875): small subunit ribosomal protein S13 [K02952]
  rpsN (V1499_00810): small subunit ribosomal protein S14 [K02954]
  rpsP (V1499_09305): small subunit ribosomal protein S16 [K02959]
  rpsQ (V1499_00790): small subunit ribosomal protein S17 [K02961]
  rpsR (V1499_22840): small subunit ribosomal protein S18 [K02963]
  rpsS (V1499_00765): small subunit ribosomal protein S19 [K02965]
  rpsB (V1499_09395): small subunit ribosomal protein S2 [K02967]
  rpsU (V1499_15070): small subunit ribosomal protein S21 [K02970]
  rpsC (V1499_00775): small subunit ribosomal protein S3 [K02982]
  rpsD (V1499_16355): small subunit ribosomal protein S4 [K02986]
  rpsE (V1499_00830): small subunit ribosomal protein S5 [K02988]
  rpsF (V1499_22850): small subunit ribosomal protein S6 [K02990]
  rpsG (V1499_00725): small subunit ribosomal protein S7 [K02992]
  rpsH (V1499_00815): small subunit ribosomal protein S8 [K02994]
  rpsI (V1499_00920): small subunit ribosomal protein S9 [K02996]
